Proline degradation in Granulibacter bethesdensis CGDNIH1

Genome GCF_000014285.2 (Alphaproteobacteria); 2 of 2 orthologous groups present.

- AdhE, Succinate-semialdehyde dehydrogenase (COG1012; EC 1.2.1.16): GBCGDNIH1_RS17610 (WP_025286504.1, 506 aa), GBCGDNIH1_RS20210 (WP_043452886.1, 463 aa), GBCGDNIH1_RS20555 (WP_011632310.1, 505 aa)
- PutA, Proline dehydrogenase (COG0506; EC 1.5.5.2): GBCGDNIH1_RS12915 (WP_011630818.1, 1237 aa)
